# RNA processing > messenger ribonucleoparticle (mRNP) export > TREX/THO mRNP trafficking complex > regulatory mRNA export factor (ZC11A)

Organism: Coffea canephora
Source: MapMan bin assignment (PLAZA 5.0)

Genes assigned to this bin (2):
- Cc06_g08760
- Cc11_g03200

Identifier: 16.10.1.6
Parent bin: RNA processing > messenger ribonucleoparticle (mRNP) export > TREX/THO mRNP trafficking complex
